One subsystem of EMBL GEMs Acidithrix ferrooxidans Py F3, a genome-scale metabolic model of Acidithrix ferrooxidans Py F3: 8 reactions and 4 genes.
The model file names no subsystems; reactions are grouped by the subsystem or pathway that their identifiers have in BiGG, VMH, KEGG or MetaCyc, so a group may be only a fragment of its pathway.

1. Beta glucosidase  cellobiose, EC 3.2.1.21, 3.2.1.74
   H2O + Cellobiose → 2 D-Glucose  (extracellular space)
   Genes: WP_052606161.1

2. Beta glucosidase  methyl alpha D glucoside, EC 3.2.1.21
   H2O + Alpha Methyl D glucoside → D-Glucose + Methanol  (extracellular space)
   Genes: WP_052606161.1

3. Beta glucosidase, EC 3.2.1.21
   H2O + Beta Methylglucoside → D-Glucose + Methanol  (extracellular space)
   Genes: WP_052606161.1

4. FORAMD, EC 3.5.1.49
   H2O + Formamide → Formate + Ammonium  (cytosol)
   Genes: WP_082058355.1

5. Inositol catabolic reactions  lumped
   ATP + 2-Inosose → ADP + Dihydroxyacetone phosphate + 2 H+ + Malonate semialdehyde  (cytosol)

6. Methyl cis aconitase
   2-Methylcitrate ⇌ Methylisocitrate  (cytosol)
   Genes: WP_052606403.1

7. Maltodextrin glucosidase  dextrin
   2 H2O + Dextrin → 2 D-Glucose  (cytosol)
   Genes: WP_052606056.1

8. B phosphoglucomutase, EC 5.4.2.6
   Beta D glucose 6 phosphate ⇌ Beta D Glucose 1 phosphate  (cytosol)

Genes: WP_052606161.1, WP_082058355.1, WP_052606403.1, WP_052606056.1

Subsystem: Carbohydrates and related molecules